Adenosylcobalamin biosynthesis in Marinobacter nauticus

Class: Cofactor biosynthesis. Proteins placed by automatic annotation (unreviewed entries).

Sub-pathway: adenosylcobalamin from cob(II)yrinate a,c-diamide
Step 2 of 7: corrinoid adenosyltransferase (EC 2.5.1.17). Genes: BEE62_18860 (A0A1M2USM2)
  2 cob(II)yrinate a,c diamide + reduced [electron-transfer flavoprotein] + 2 ATP = 2 adenosylcob(III)yrinate a,c-diamide + 2 triphosphate + oxidized [electron-transfer flavoprotein] + 3 H(+) [RHEA:11528]
  2 cob(II)alamin + reduced [electron-transfer flavoprotein] + 2 ATP = 2 adenosylcob(III)alamin + 2 triphosphate + oxidized [electron-transfer flavoprotein] + 3 H(+) [RHEA:28671]
Step 2 of 7: corrinoid adenosyltransferase (EC 2.5.1.17). Genes: BEE62_08430 (A0A1M2UXP6)
  2 cob(II)alamin + reduced [electron-transfer flavoprotein] + 2 ATP = 2 adenosylcob(III)alamin + 2 triphosphate + oxidized [electron-transfer flavoprotein] + 3 H(+) [RHEA:28671]
  2 cob(II)yrinate a,c diamide + reduced [electron-transfer flavoprotein] + 2 ATP = 2 adenosylcob(III)yrinate a,c-diamide + 2 triphosphate + oxidized [electron-transfer flavoprotein] + 3 H(+) [RHEA:11528]
Step 5 of 7: adenosylcobinamide-phosphate guanylyltransferase (EC 2.7.7.62); adenosylcobinamide kinase (EC 2.7.1.156). Genes: BEE62_18910 (A0A1M2USQ2)
  adenosylcob(III)inamide phosphate + GTP + H(+) = adenosylcob(III)inamide-GDP + diphosphate [RHEA:22712]
  adenosylcob(III)inamide + GTP = adenosylcob(III)inamide phosphate + GDP + H(+) [RHEA:15765]
  adenosylcob(III)inamide + ATP = adenosylcob(III)inamide phosphate + ADP + H(+) [RHEA:15769]
Step 7 of 7: adenosylcobinamide-GDP ribazoletransferase (EC 2.7.8.26). Genes: cobS (BEE62_18840, A0A1M2USH4)
  alpha-ribazole + adenosylcob(III)inamide-GDP = adenosylcob(III)alamin + GMP + H(+) [RHEA:16049]
  alpha-ribazole 5'-phosphate + adenosylcob(III)inamide-GDP = adenosylcob(III)alamin 5'-phosphate + GMP + H(+) [RHEA:23560]

Not placed at a step:
Member: threonine-phosphate decarboxylase (EC 4.1.1.81). Genes: BEE62_18890 (A0A1M2USK6)
  O-phospho-L-threonine + H(+) = (R)-1-aminopropan-2-yl phosphate + CO2 [RHEA:11492]
Other members. Genes: cobQ (BEE62_18855, A0A1M2USI3), cobD (BEE62_18895, A0A1M2USL3)
